AGORA2 Bacteroides uniformis ERR2221253: Reactions with no subsystem
Organism: Bacteroides uniformis ERR2221253
12 reactions and 3 genes.

1. ATP synthase (four protons for one ATP), periplasmatic (ATPS4pp)
   ADP [cytosol] + 4 H+ [periplasm] + phosphate [cytosol] => ATP [cytosol] + H2O [cytosol] + 3 H+ [cytosol]

2. cytochrome oxidase bd (ubiquinol-8: 2 protons), periplasmatic (CYTBDpp)
   2 H+ [cytosol] + 0.5 O2 [cytosol] + Ubiquinol-8 [cytosol] => H2O [cytosol] + 2 H+ [periplasm] + Ubiquinone-8 [cytosol]

3. hydrogen:ferredoxin oxidoreductase (HYD4), EC 1.12.7.2
   Reduced ferredoxin => Oxidized ferredoxin + Hydrogen  (cytosol)

4. hydrogenase (ubiquinone-8: 2 protons), periplasmatic (HYD1pp)
   Hydrogen [cytosol] + 2 H+ [cytosol] + Ubiquinone-8 [cytosol] => 2 H+ [periplasm] + Ubiquinol-8 [cytosol]

5. NADH dehydrogenase (ubiquinone-8 ) (NADH5), EC 1.6.5.3
   H+ + NADH + Ubiquinone-8 => NAD+ + Ubiquinol-8  (cytosol)
   Genes: ERR2221253.contigs.RAST.CDS.2350 or ERR2221253.contigs.RAST.CDS.1825
   MetaNetX MNXR83430

6. NADH dehydrogenase (ubiquinone-8 & 3.5 protons), periplasmatic (NADH6pp)
   4.5 H+ [cytosol] + NADH [cytosol] + Ubiquinone-8 [cytosol] => 3.5 H+ [periplasm] + NAD+ [cytosol] + Ubiquinol-8 [cytosol]

7. NADH dehydrogenase (demethylmenaquinone-8 & 0 protons) (NADH9), EC 1.6.5.3
   2-Demethylmenaquinone 8 + H+ + NADH => 2-Demethylmenaquinol 8 + NAD+  (cytosol)
   Genes: ERR2221253.contigs.RAST.CDS.1825 or ERR2221253.contigs.RAST.CDS.2350
   MetaNetX MNXR26765

8. Nitrate reductase (Ubiquinol-8), periplasmatic (NO3R1pp)
   2 H+ [cytosol] + Nitrate [cytosol] + Ubiquinol-8 [cytosol] => H2O [cytosol] + 2 H+ [periplasm] + Nitrite [cytosol] + Ubiquinone-8 [cytosol]

9. Cytochrome c nitrite reductase (NTRIR5), EC 1.7.2.2
   6 Ferricytochrome c + 2 H2O + Ammonium <=> 6 Ferrocytochrome C + 8 H+ + Nitrite  (cytosol)
   Genes: ERR2221253.contigs.RAST.CDS.1712
   MetaNetX MNXR93873

10. cytochrome oxidase bd (menaquinol-8: 2 protons), periplasmatic (CYTBD2pp)
   2 H+ [cytosol] + Menaquinol 8 [cytosol] + 0.5 O2 [cytosol] => H2O [cytosol] + 2 H+ [periplasm] + Menaquinone 8 [cytosol]

11. NADH dehydrogenase (menaquinone-8 & 0 protons) (NADH10), EC 1.6.5.3
   H+ + Menaquinone 8 + NADH => Menaquinol 8 + NAD+  (cytosol)
   Genes: ERR2221253.contigs.RAST.CDS.1825 or ERR2221253.contigs.RAST.CDS.2350
   MetaNetX MNXR83428

12. bio1
   0.0030965 10-Formyltetrahydrofolate + 0.0030965 2-Demethylmenaquinone 8 + 0.0030965 5-Methyltetrahydrofolate + 0.0030965 acyl carrier protein + 0.025011 Peptidoglycan polymer (n subunits) + 0.0030965 Adenosylcobalamin + 0.42793 L-alanine + 0.0030965 S-Adenosyl-L-methionine + 0.2467 L-arginine + 0.20083 L-asparagine + 0.20083 L-aspartate + 40.1102 ATP + 0.0030965 calcium(2+) + 0.0030965 Chloride + 0.010648 cardiolipin (tetraoctadecanoyl, n-C18:0) + 0.010648 cardiolipin (14-methyl-hexadecanoyl, anteiso-C17) + 0.010648 cardiolipin (15-methyl-hexadecanoyl, iso-C17) + 0.0030965 CoA + 0.0030965 Co2+ + 0.025011 core oligosaccharide lipid A + 0.084104 CTP + 0.0030965 Cu2+ + 0.076147 L-cysteine + 0.017186 dATP + 0.014856 dCTP + 0.014856 dGTP + DNA replication + 0.02504 dTDP-L-rhamnose + 0.017186 dTTP + 0.0030965 FAD + 0.0030965 Fe2+ + 0.0030965 Fe3+ + 0.21909 L-glutamine + 0.21909 L-glutamate + 0.50987 Glycine + 0.0030965 Reduced glutathione + 0.13541 GTP + 35.5403 H2O + 0.079264 L-histidine + 0.2418 L-isoleucine + 0.0030965 potassium + 0.02504 KDO(2)-lipid IV(A) with laurate + 0.37539 L-leucine + 0.28544 L-lysine + 0.1278 L-methionine + 0.0030965 magnesium + 0.0030965 Mn2+ + 0.0030965 Menaquinone 8 + 0.0030965 NAD+ + 0.0030965 NADP+ + 0.010648 phosphatidylethanolamine (dioctadecanoyl, n-C18:0) + 0.010648 Phosphatidylethanolamine (14-methyl-hexadecanoyl, anteiso-C17) + 0.010648 Phosphatidylethanolamine (15-methyl-hexadecanoyl, iso-C17) + 0.010648 Phosphatidylglycerol (dioctadecanoyl, n-C18:0) + 0.010648 Phosphatidylglycerol (14-methyl-hexadecanoyl, anteiso-C17) + 0.010648 Phosphatidylglycerol (15-methyl-hexadecanoyl, iso-C17) + 0.15452 L-phenylalanine + 0.0030965 Protoheme + 0.18435 L-proline + Protein biosynthesis + 0.0030965 Putrescine + 0.0030965 Pyridoxal 5-phosphate + 0.0030965 Ubiquinone-8 + 0.0030965 Riboflavin + RNA transcription + 0.17946 L-serine + 0.0030965 Siroheme + 0.0030965 sulfate + 0.0030965 Spermidine + 0.0030965 5,6,7,8-Tetrahydrofolate + 0.0030965 Thiamine diphosphate + 0.21107 L-threonine + 0.047202 L-tryptophan + 0.12068 L-tyrosine + 0.025011 Undecaprenyl diphosphate + 0.090832 UTP + 0.35223 L-valine + 0.0030965 Zinc => 0.025011 Peptidoglycan polymer (n-1 subunits) + 40 ADP + 0.0030965 apoprotein + Produced biomass + 0.0030965 Cobinamide + 0.0030965 5,6-Dimethylbenzimidazole + 40 H+ + 39.9969 phosphate + 0.4846 Diphosphate  (cytosol)